AMP biosynthesis via de novo pathway in Methylobacterium currus

Class: Purine metabolism. Proteins placed by automatic annotation (unreviewed entries).

Sub-pathway: AMP from IMP
Step 1 of 2: adenylosuccinate synthase (EC 6.3.4.4). Genes: purA (DA075_13585, A0A2R4WJV2)
  IMP + L-aspartate + GTP = N(6)-(1,2-dicarboxyethyl)-AMP + GDP + phosphate + 2 H(+) [RHEA:15753]
Step 2 of 2: adenylosuccinate lyase (EC 4.3.2.2). Genes: DA075_13610 (A0A2R4WJW5)
  N(6)-(1,2-dicarboxyethyl)-AMP = fumarate + AMP [RHEA:16853]
  (2S)-2-[5-amino-1-(5-phospho-beta-D-ribosyl)imidazole-4-carboxamido]succinate = 5-amino-1-(5-phospho-beta-D-ribosyl)imidazole-4-carboxamide + fumarate [RHEA:23920]
